Malonyl-CoA biosynthesis in Sphingobacterium cellulitidis

Class: Lipid metabolism. Proteins placed by automatic annotation (unreviewed entries).

Sub-pathway: malonyl-CoA from acetyl-CoA
Step 1 of 1: biotin carboxylase (EC 6.3.4.14). Genes: accC (GCM10011516_01320, A0A8H9FWY7)
  N(6)-biotinyl-L-lysyl-[protein] + hydrogencarbonate + ATP = N(6)-carboxybiotinyl-L-lysyl-[protein] + ADP + phosphate + H(+) [RHEA:13501]
Step 1 of 1: acetyl-CoA carboxytransferase (EC 2.1.3.15). Genes: accD (GCM10011516_02850, A0A8H9FWU0), accA (GCM10011516_37000, A0A8H9G4J6)
  N(6)-carboxybiotinyl-L-lysyl-[protein] + acetyl-CoA = N(6)-biotinyl-L-lysyl-[protein] + malonyl-CoA [RHEA:54728]
